Regulon: Sobic.009G178800 targets
Species: Sorghum bicolor
Database: PlantRegMap
Method: promoter scan with the factor's binding motif, no further support

Genes with the motif in their promoter (549):
Sobic.001G052350 Sobic.002G076200 Sobic.008G031350 Sobic.001G048900 Sobic.007G000100 Sobic.004G319050 Sobic.002G054400 Sobic.009G142000 Sobic.005G081000 Sobic.001G107700 Sobic.007G078500 Sobic.009G249600 Sobic.003G406900 Sobic.001G070700 Sobic.005G122700 Sobic.010G173500 Sobic.002G213500 Sobic.007G124100 Sobic.001G324000 Sobic.001G450100 Sobic.007G205100 Sobic.009G234900 Sobic.001G204700 Sobic.001G107550 Sobic.004G349100
Sobic.005G040400 Sobic.004G207600 Sobic.003G288900 Sobic.009G174100 Sobic.008G062601 Sobic.009G240300 Sobic.007G043200 Sobic.003G296250 Sobic.003G220100 Sobic.003G178500 Sobic.006G148500 Sobic.003G441100 Sobic.008G111300 Sobic.005G124850 Sobic.008G112100 Sobic.001G493100 Sobic.004G172201 Sobic.002G143300 Sobic.004G346400 Sobic.008G033200 Sobic.001G102100 Sobic.008G006700 Sobic.002G239300 Sobic.003G439700 Sobic.009G161600
Sobic.003G254400 Sobic.006G132600 Sobic.001G031000 Sobic.010G114400 Sobic.002G314900 Sobic.008G054000 Sobic.009G204900 Sobic.010G248800 Sobic.001G054900 Sobic.002G416250 Sobic.010G126500 Sobic.010G068300 Sobic.003G123600 Sobic.002G268100 Sobic.001G531400 Sobic.003G077100 Sobic.004G021500 Sobic.004G170200 Sobic.003G259200 Sobic.008G084300 Sobic.009G026300 Sobic.010G182966 Sobic.001G163732 Sobic.009G103000 Sobic.007G144400
Sobic.009G174000 Sobic.005G109500 Sobic.010G033700 Sobic.004G277800 Sobic.003G020100 Sobic.003G206800 Sobic.005G063500 Sobic.007G178700 Sobic.003G196400 Sobic.007G036000 Sobic.008G040600 Sobic.002G261450 Sobic.002G245400 Sobic.005G096201 Sobic.005G026500 Sobic.002G077600 Sobic.008G144300 Sobic.001G075700 Sobic.001G013000 Sobic.002G110400 Sobic.001G152100 Sobic.003G176900 Sobic.005G064800 Sobic.002G190800 Sobic.008G176600
Sobic.003G260900 Sobic.002G405700 Sobic.001G395400 Sobic.008G156300 Sobic.007G148600 Sobic.001G021000 Sobic.003G108100 Sobic.005G231600 Sobic.002G091600 Sobic.005G092500 Sobic.010G034100 Sobic.004G289600 Sobic.004G033200 Sobic.001G207800 Sobic.010G051700 Sobic.003G386700 Sobic.005G016550 Sobic.010G087900 Sobic.007G095200 Sobic.002G083200 Sobic.007G200900 Sobic.002G058900 Sobic.008G105600 Sobic.004G279300 Sobic.005G145201
Sobic.010G045600 Sobic.005G103700 Sobic.006G218300 Sobic.003G087400 Sobic.004G014200 Sobic.005G224500 Sobic.002G177900 Sobic.006G234601 Sobic.010G007800 Sobic.009G123300 Sobic.001G272000 Sobic.006G146200 Sobic.001G543900 Sobic.001G024400 Sobic.002G376000 Sobic.002G127400 Sobic.003G057000 Sobic.010G050750 Sobic.002G096400 Sobic.005G013550 Sobic.004G207700 Sobic.003G357000 Sobic.005G033600 Sobic.008G186200 Sobic.006G262200
Sobic.004G189800 Sobic.003G160300 Sobic.009G081900 Sobic.004G102800 Sobic.002G061900 Sobic.008G055100 Sobic.007G224300 Sobic.007G077100 Sobic.007G191700 Sobic.001G303200 Sobic.002G071500 Sobic.003G029000 Sobic.005G165900 Sobic.002G327600 Sobic.003G233700 Sobic.001G234733 Sobic.007G217350 Sobic.003G073133 Sobic.001G158000 Sobic.007G045900 Sobic.002G369400 Sobic.009G101300 Sobic.002G318501 Sobic.010G207600 Sobic.003G211300
Sobic.009G108400 Sobic.002G243800 Sobic.009G119501 Sobic.008G015400 Sobic.007G150100 Sobic.003G392425 Sobic.004G336300 Sobic.002G369800 Sobic.010G169000 Sobic.005G197100 Sobic.004G299000 Sobic.004G279601 Sobic.007G031300 Sobic.007G069450 Sobic.008G138000 Sobic.007G168500 Sobic.002G404200 Sobic.007G196400 Sobic.005G144400 Sobic.001G442700 Sobic.003G120700 Sobic.007G027700 Sobic.006G085200 Sobic.010G032000 Sobic.003G203200
Sobic.006G002400 Sobic.007G137900 Sobic.007G179332 Sobic.008G070350 Sobic.009G238850 Sobic.002G350901 Sobic.003G438000 Sobic.005G085500 Sobic.008G134600 Sobic.001G346401 Sobic.009G161700 Sobic.001G064200 Sobic.001G256300 Sobic.010G073300 Sobic.009G016201 Sobic.002G261400 Sobic.008G011901 Sobic.001G524100 Sobic.006G208100 Sobic.007G161300 Sobic.001G489000 Sobic.006G009600 Sobic.007G082100 Sobic.004G260200 Sobic.001G025500
Sobic.001G231900 Sobic.004G181100 Sobic.007G114650 Sobic.002G225700 Sobic.006G218400 Sobic.004G112600 Sobic.010G023300 Sobic.001G498800 Sobic.002G358600 Sobic.003G176400 Sobic.008G134401 Sobic.003G297000 Sobic.004G088800 Sobic.004G303600 Sobic.004G021700 Sobic.008G071400 Sobic.010G074800 Sobic.003G118400 Sobic.002G027166 Sobic.006G271200 Sobic.004G265000 Sobic.009G179100 Sobic.006G275100 Sobic.002G089300 Sobic.005G100900
Sobic.001G421200 Sobic.004G277900 Sobic.004G026700 Sobic.007G187200 Sobic.010G211100 Sobic.004G297400 Sobic.003G012750 Sobic.001G122000 Sobic.008G081900 Sobic.010G214000 Sobic.K004201 Sobic.003G445200 Sobic.001G267233 Sobic.001G252500 Sobic.009G124000 Sobic.002G059500 Sobic.001G316400 Sobic.008G139900 Sobic.002G284000 Sobic.003G228000 Sobic.004G247700 Sobic.003G021300 Sobic.008G192800 Sobic.001G052800 Sobic.001G296500
Sobic.004G195650 Sobic.003G442200 Sobic.002G008100 Sobic.002G255100 Sobic.009G025200 Sobic.004G354301 Sobic.010G239500 Sobic.007G011700 Sobic.006G164900 Sobic.003G003101 Sobic.003G176500 Sobic.006G146300 Sobic.002G375600 Sobic.004G038850 Sobic.005G021300 Sobic.007G164500 Sobic.002G307800 Sobic.001G185900 Sobic.009G128500 Sobic.003G389200 Sobic.009G054500 Sobic.010G197000 Sobic.003G013000 Sobic.005G210400 Sobic.009G152180
Sobic.001G523000 Sobic.010G264100 Sobic.007G045500 Sobic.004G027800 Sobic.002G110600 Sobic.003G186700 Sobic.001G373900 Sobic.010G177100 Sobic.006G007800 Sobic.001G042800 Sobic.004G353700 Sobic.003G101100 Sobic.004G006500 Sobic.003G011600 Sobic.005G083160 Sobic.001G050300 Sobic.007G075301 Sobic.001G399100 Sobic.006G120400 Sobic.005G111700 Sobic.003G066600 Sobic.001G353600 Sobic.009G072100 Sobic.007G170300 Sobic.006G220400
Sobic.009G123700 Sobic.001G181800 Sobic.005G142600 Sobic.003G039300 Sobic.003G073620 Sobic.007G120000 Sobic.001G507966 Sobic.001G155600 Sobic.002G241500 Sobic.005G217000 Sobic.002G058500 Sobic.007G010350 Sobic.002G346400 Sobic.008G019532 Sobic.006G002500 Sobic.010G150575 Sobic.007G205800 Sobic.009G001100 Sobic.007G132100 Sobic.007G226400 Sobic.009G255000 Sobic.009G043500 Sobic.001G418200 Sobic.003G441200 Sobic.006G176500
Sobic.009G094450 Sobic.004G155400 Sobic.001G436300 Sobic.003G084700 Sobic.006G011200 Sobic.001G215000 Sobic.002G364700 Sobic.003G386600 Sobic.002G159000 Sobic.008G075350 Sobic.006G071362 Sobic.010G017200 Sobic.006G123900 Sobic.005G133700 Sobic.009G065200 Sobic.004G298800 Sobic.003G153400 Sobic.004G072600 Sobic.008G116100 Sobic.005G222700 Sobic.008G114800 Sobic.004G174500 Sobic.003G288000 Sobic.004G055901 Sobic.002G271100
Sobic.009G093200 Sobic.006G138000 Sobic.008G016100 Sobic.001G203000 Sobic.001G312400 Sobic.005G202500 Sobic.003G124000 Sobic.001G069800 Sobic.001G484400 Sobic.005G041200 Sobic.001G371900 Sobic.003G140500 Sobic.001G021601 Sobic.003G255500 Sobic.009G055200 Sobic.003G170200 Sobic.010G031300 Sobic.004G046200 Sobic.001G531500 Sobic.007G007000 Sobic.007G105000 Sobic.008G019466 Sobic.006G265100 Sobic.004G270500 Sobic.004G072000
Sobic.009G026400 Sobic.005G163200 Sobic.003G438100 Sobic.005G151400 Sobic.004G221900 Sobic.004G007200 Sobic.008G165100 Sobic.002G083900 Sobic.003G270650 Sobic.005G133600 Sobic.008G018700 Sobic.008G015500 Sobic.010G037600 Sobic.010G024600 Sobic.004G189600 Sobic.009G113200 Sobic.009G113800 Sobic.002G076400 Sobic.001G093000 Sobic.003G010200 Sobic.001G342800 Sobic.008G109100 Sobic.002G402366 Sobic.001G208300 Sobic.009G069450
Sobic.007G046400 Sobic.001G225700 Sobic.001G189400 Sobic.005G198700 Sobic.002G233100 Sobic.006G200600 Sobic.001G041900 Sobic.008G185200 Sobic.002G387701 Sobic.007G187700 Sobic.004G349000 Sobic.007G166200 Sobic.008G098900 Sobic.010G023066 Sobic.001G074500 Sobic.003G134700 Sobic.004G033300 Sobic.002G108900 Sobic.010G257300 Sobic.005G206300 Sobic.007G210801 Sobic.001G029200 Sobic.003G047700 Sobic.003G293000 Sobic.003G283300
Sobic.001G335600 Sobic.002G291200 Sobic.009G100700 Sobic.007G162700 Sobic.003G162400 Sobic.001G175100 Sobic.002G271000 Sobic.001G381700 Sobic.002G105700 Sobic.002G387600 Sobic.005G024800 Sobic.002G293500 Sobic.001G490700 Sobic.008G140000 Sobic.001G108100 Sobic.009G109450 Sobic.007G126300 Sobic.007G002200 Sobic.001G201500 Sobic.006G044301 Sobic.001G335800 Sobic.010G157300 Sobic.004G125800 Sobic.007G035800 Sobic.006G183100
Sobic.001G355700 Sobic.002G365550 Sobic.007G121700 Sobic.002G146100 Sobic.007G204000 Sobic.002G150866 Sobic.002G133800 Sobic.002G114800 Sobic.010G119200 Sobic.005G169800 Sobic.008G191850 Sobic.001G351100 Sobic.009G025100 Sobic.002G070000 Sobic.008G192100 Sobic.010G225201 Sobic.005G083100 Sobic.001G107001 Sobic.002G045000 Sobic.005G051200 Sobic.004G235801 Sobic.003G125266 Sobic.002G014200 Sobic.010G168400 Sobic.001G160100
Sobic.001G228400 Sobic.003G235200 Sobic.010G116900 Sobic.010G249200 Sobic.002G175050 Sobic.001G138300 Sobic.002G391000 Sobic.002G427201 Sobic.002G255700 Sobic.007G075250 Sobic.004G056300 Sobic.010G196300 Sobic.003G376900 Sobic.004G248400 Sobic.005G060832 Sobic.002G312400 Sobic.008G162400 Sobic.004G004300 Sobic.002G148900 Sobic.005G055300 Sobic.005G209800 Sobic.005G203800 Sobic.007G151700 Sobic.001G501600 Sobic.010G210400
Sobic.001G268200 Sobic.009G101400 Sobic.008G165000 Sobic.007G161200 Sobic.007G035300 Sobic.007G090415 Sobic.001G273500 Sobic.003G245201 Sobic.004G015400 Sobic.007G086701 Sobic.002G412700 Sobic.001G076100 Sobic.007G216900 Sobic.002G262850 Sobic.002G075800 Sobic.008G100600 Sobic.003G136100 Sobic.001G518900 Sobic.003G092500 Sobic.007G029800 Sobic.003G003600 Sobic.007G200100 Sobic.002G369100 Sobic.001G471400
